L-isoleucine biosynthesis in Rhodothermus marinus DSM 4252

Class: Amino-acid biosynthesis. Proteins placed by automatic annotation (unreviewed entries).

Sub-pathway: 2-oxobutanoate from pyruvate
Step 1 of 3: (R)-citramalate synthase (EC 2.3.3.21). Genes: Rmar_0743 (D0MG85)
  pyruvate + acetyl-CoA + H2O = (3R)-citramalate + CoA + H(+) [RHEA:19045]

Sub-pathway: L-isoleucine from 2-oxobutanoate
Step 1 of 4: acetolactate synthase (EC 2.2.1.6). Genes: Rmar_0736 (D0MG78), Rmar_0737 (D0MG79)
  2 pyruvate + H(+) = (2S)-2-acetolactate + CO2 [RHEA:25249]
Step 2 of 4: ketol-acid reductoisomerase (NADP(+)) (EC 1.1.1.86); ketol-acid reductoisomerase [NAD(P)(+)] (EC 1.1.1.383). Genes: ilvC (Rmar_0738, D0MG80)
  (2R)-2,3-dihydroxy-3-methylbutanoate + NADP(+) = (2S)-2-acetolactate + NADPH + H(+) [RHEA:22068]
  (2R,3R)-2,3-dihydroxy-3-methylpentanoate + NADP(+) = (S)-2-ethyl-2-hydroxy-3-oxobutanoate + NADPH + H(+) [RHEA:13493]
Step 3 of 4: dihydroxy-acid dehydratase (EC 4.2.1.9). Genes: ilvD (Rmar_0324, D0MDN6)
  (2R)-2,3-dihydroxy-3-methylbutanoate = 3-methyl-2-oxobutanoate + H2O [RHEA:24809]
  (2R,3R)-2,3-dihydroxy-3-methylpentanoate = (S)-3-methyl-2-oxopentanoate + H2O [RHEA:27694]
Step 4 of 4: branched-chain-amino-acid transaminase (EC 2.6.1.42). Genes: ilvE (Rmar_2679, D0MGI8)
  L-isoleucine + 2-oxoglutarate = (S)-3-methyl-2-oxopentanoate + L-glutamate [RHEA:24801]
  L-valine + 2-oxoglutarate = 3-methyl-2-oxobutanoate + L-glutamate [RHEA:24813]
  L-leucine + 2-oxoglutarate = 4-methyl-2-oxopentanoate + L-glutamate [RHEA:18321]
